Hopanoid biosynthesis in Nostoc commune NIES-4072

Class: Secondary metabolite biosynthesis. Proteins placed by automatic annotation (unreviewed entries).

Other members. Genes: NIES4072_16370 (A0A2R5FIB6), shc (NIES4072_70580, A0A2R5FX51)
